5-phospho-alpha-D-ribose 1-diphosphate biosynthesis in Polynucleobacter hirudinilacicola

Class: Metabolic intermediate biosynthesis. Proteins placed by automatic annotation (unreviewed entries).

Sub-pathway: 5-phospho-alpha-D-ribose 1-diphosphate from D-ribose 5-phosphate (route I)
Step 1 of 1: ribose-phosphate diphosphokinase (EC 2.7.6.1). Genes: prs (B6A14_01065, A0A210S056)
  D-ribose 5-phosphate + ATP = 5-phospho-alpha-D-ribose 1-diphosphate + AMP + H(+) [RHEA:15609]
